# alpha-Linolenic acid metabolism - Kangiella aquimarina
KEGG pathway kam00592
Organism: Kangiella aquimarina (Prokaryotes > Bacteria > other Gammaproteobacteria > Kangiella)
Projected from a reference pathway through KEGG orthologs, so not all of it need apply to this organism.
Only part of this genome's gene assignments is listed here.
Class: Metabolism > Lipid metabolism

Reactions:
3-Oxo-OPC8-CoA => OPC6-CoA. OPC6-CoA + Acetyl-CoA <=> CoA + 3-Oxo-OPC8-CoA (R07891, EC 2.3.1.16). Catalysed by acetyl-CoA acyltransferase: fadA (SR900_01745), fadI (SR900_04955).
3-Oxo-OPC6-CoA => OPC4-CoA. OPC4-CoA + Acetyl-CoA <=> CoA + 3-Oxo-OPC6-CoA (R07895, EC 2.3.1.16). Catalysed by acetyl-CoA acyltransferase: fadA, fadI.
3-Oxo-OPC4-CoA => (+)-7-Isojasmonic acid CoA. (+)-7-Isojasmonic acid CoA + Acetyl-CoA <=> CoA + 3-Oxo-OPC4-CoA (R07899, EC 2.3.1.16). Catalysed by acetyl-CoA acyltransferase: fadA, fadI.
Phosphatidylcholine => (9Z,12Z,15Z)-Octadecatrienoic acid. Phosphatidylcholine + H2O <=> 1-Acyl-sn-glycero-3-phosphocholine + (9Z,12Z,15Z)-Octadecatrienoic acid (R07859, EC 3.1.1.4). Catalysed by phospholipase A1/A2: SR900_11685.
Phosphatidylcholine => (9Z,12Z,15Z)-Octadecatrienoic acid. Phosphatidylcholine + H2O <=> 2-Acyl-sn-glycero-3-phosphocholine + (9Z,12Z,15Z)-Octadecatrienoic acid (R07860, EC 3.1.1.32). Catalysed by phospholipase A1/A2: SR900_11685.
